Organism: Fictibacillus arsenicus. Proteins placed by automatic annotation (unreviewed entries).

Sub-pathway: FAD from FMN
Step 1 of 1: FAD synthase (EC 2.7.7.2). Genes: ABE41_002800 (A0A1B1Z0C7)
  FMN + ATP + H(+) = FAD + diphosphate [RHEA:17237]
Step 1 of 1: FAD synthase (EC 2.7.7.2); riboflavin kinase (EC 2.7.1.26). Genes: ABE41_009945 (A0A1B1Z4I7)
  FMN + ATP + H(+) = FAD + diphosphate [RHEA:17237]
  riboflavin + ATP = FMN + ADP + H(+) [RHEA:14357]

Pathway: FAD biosynthesis (cofactor biosynthesis) in Fictibacillus arsenicus.
